A KEGG organism pathway
Organism: Peptoniphilus sp. ING2-D1G (Prokaryotes > Bacteria > other Bacillota > Peptoniphilus)
Genes are placed on KEGG's reference pathway by orthology. The organism may not use every step.

Genes:
dnaE (ING2D1G_0558): DNA polymerase III subunit alpha [K02337; EC 2.7.7.7]
polC (ING2D1G_0857): DNA polymerase III PolC-type [K03763; EC 2.7.7.7]
ING2D1G_0467: DNA polymerase III, gamma and tau subunits [K02343; EC 2.7.7.7]
ING2D1G_1030: putative DNA polymerase [K02341; EC 2.7.7.7]
ING2D1G_0996: DNA polymerase III, delta subunit [K02340; EC 2.7.7.7]
ING2D1G_0002: DNA polymerase III, beta subunit [K02338; EC 2.7.7.7]
dnaC (ING2D1G_0122): Replicative DNA helicase [K02314; EC 5.6.2.3]
ING2D1G_0965: DNA primase [K02316; EC 2.7.7.101]
ING2D1G_1281: single-stranded DNA-binding protein [K03111]
rnhB (ING2D1G_0749): Ribonuclease HII [K03470; EC 3.1.26.4]
polA (ING2D1G_0364): DNA polymerase I [K02335; EC 2.7.7.7]
ligA (ING2D1G_1176): DNA ligase [K01972; EC 6.5.1.2]

This pathway is DNA replication - Peptoniphilus sp. ING2-D1G.
KEGG pathway ped03030
Class: Genetic Information Processing > Replication and repair

A complex network of interacting proteins and enzymes is required for DNA replication. Generally, DNA replication follows a multistep enzymatic pathway. At the DNA replication fork, a DNA helicase (DnaB or MCM complex) precedes the DNA synthetic machinery and unwinds the duplex parental DNA in cooperation with the SSB or RPA. On the leading strand, replication occurs continuously in a 5 to 3 direction, whereas on the lagging strand, DNA replication occurs discontinuously by synthesis and joining of short Okazaki fragments. In prokaryotes, the leading strand replication apparatus consists of a DNA polymerase (pol III core), a sliding clamp (beta), and a clamp loader (gamma delta complex). The DNA primase (DnaG) is needed to form RNA primers. Normally, during replication of the lagging-strand DNA template, an RNA primer is removed either by an RNase H or by the 5 to 3 exonuclease activity of DNA pol I, and the DNA ligase joins the Okazaki fragments. In eukaryotes, three DNA polymerases (alpha, delta, and epsilon) have been identified. DNA primase forms a permanent complex with DNA polymerase alpha. PCNA and RFC function as a clamp and a clamp loader. FEN 1 and RNase H1 remove the RNA from the Okazaki fragments and DNA ligase I joins the DNA.
